Carbon fixation in photosynthetic organisms - Claveliimonas bilis
KEGG pathway cbil00710
Organism: Claveliimonas bilis (Prokaryotes > Bacteria > Clostridia > Claveliimonas)
Derived from the reference map by orthology, which does not show that the pathway is active here.
Class: Metabolism > Energy metabolism

Reductive pentose phosphate cycle (Calvin cycle) (module M00165, partly present)
(1) CO2 + D-Ribulose 1,5-bisphosphate => 3-Phospho-D-glycerate. Reaction R00024. No gene is listed for this step.
(2) 3-Phospho-D-glycerate => 3-Phospho-D-glyceroyl phosphate. ATP + 3-Phospho-D-glycerate <=> ADP + 3-Phospho-D-glyceroyl phosphate (R01512, EC 2.7.2.3). Catalysed by phosphoglycerate kinase: pgk (EUBC25_25710).
(3) 3-Phospho-D-glyceroyl phosphate => D-Glyceraldehyde 3-phosphate. D-Glyceraldehyde 3-phosphate + Orthophosphate + NAD+ <=> 3-Phospho-D-glyceroyl phosphate + NADH + H+ (R01061, EC 1.2.1.12). Catalysed by glyceraldehyde 3-phosphate dehydrogenase (phosphorylating): gap (EUBC25_25700).
(4) D-Glyceraldehyde 3-phosphate <=> Glycerone phosphate (R01015, EC 5.3.1.1). Catalysed by triosephosphate isomerase (TIM): tpiA (EUBC25_25720).
(5) D-Glyceraldehyde 3-phosphate + Glycerone phosphate => D-Fructose 1,6-bisphosphate. D-Fructose 1,6-bisphosphate <=> Glycerone phosphate + D-Glyceraldehyde 3-phosphate (R01068, EC 4.1.2.13). Catalysed by fructose-bisphosphate aldolase, class II: EUBC25_16990, fbaA (EUBC25_17380).
(6) D-Fructose 1,6-bisphosphate => D-Fructose 6-phosphate. D-Fructose 1,6-bisphosphate + H2O <=> D-Fructose 6-phosphate + Orthophosphate (R00762, EC 3.1.3.11). Catalysed by fructose-1,6-bisphosphatase III: fbp (EUBC25_22170).
(7) D-Fructose 6-phosphate + D-Glyceraldehyde 3-phosphate <=> D-Erythrose 4-phosphate + D-Xylulose 5-phosphate (R01067, EC 2.2.1.1). Catalysed by transketolase: EUBC25_09200, tkt (EUBC25_09210), tkt (EUBC25_15230), EUBC25_15240.
(8) D-Erythrose 4-phosphate + Glycerone phosphate => Sedoheptulose 1,7-bisphosphate. Sedoheptulose 1,7-bisphosphate <=> Glycerone phosphate + D-Erythrose 4-phosphate (R01829, EC 4.1.2.13). Catalysed by fructose-bisphosphate aldolase, class II: EUBC25_16990, fbaA.
(9) From the product of step 7: D-Erythrose 4-phosphate + D-Fructose 6-phosphate => Sedoheptulose 7-phosphate + D-Glyceraldehyde 3-phosphate. Sedoheptulose 7-phosphate + D-Glyceraldehyde 3-phosphate <=> D-Erythrose 4-phosphate + D-Fructose 6-phosphate (R08575, EC 2.2.1.2). Catalysed by transaldolase: tal (EUBC25_15220).
(10) From the product of step 8: Sedoheptulose 1,7-bisphosphate => Sedoheptulose 7-phosphate. Reaction R01845. No gene is listed for this step.
(11) Sedoheptulose 7-phosphate + D-Glyceraldehyde 3-phosphate <=> D-Ribose 5-phosphate + D-Xylulose 5-phosphate (R01641, EC 2.2.1.1). Catalysed by transketolase: EUBC25_09200, tkt, EUBC25_15240.
(12) D-Ribose 5-phosphate <=> D-Ribulose 5-phosphate (R01056, EC 5.3.1.6). Catalysed by ribose 5-phosphate isomerase B: EUBC25_11100.
(13) From the product of step 11: D-Xylulose 5-phosphate => D-Ribulose 5-phosphate. D-Ribulose 5-phosphate <=> D-Xylulose 5-phosphate (R01529, EC 5.1.3.1). Catalysed by ribulose-phosphate 3-epimerase: EUBC25_20530.
(14) D-Ribulose 5-phosphate => D-Ribulose 1,5-bisphosphate. Reaction R01523. No gene is listed for this step.

Further reactions
* Pyruvate => Phosphoenolpyruvate. ATP + Pyruvate + Orthophosphate <=> AMP + Phosphoenolpyruvate + Diphosphate (R00206, EC 2.7.9.1). Catalysed by pyruvate, orthophosphate dikinase: ppdK (EUBC25_06090).
* Oxaloacetate => Phosphoenolpyruvate. ATP + Oxaloacetate <=> ADP + Phosphoenolpyruvate + CO2 (R00341, EC 4.1.1.49). Catalysed by phosphoenolpyruvate carboxykinase (ATP): pckA (EUBC25_06240).
